One subsystem of EMBL GEMs Mycobacterium shimoidei DSM 44152, a genome-scale metabolic model of Mycobacterium shimoidei DSM 44152: 20 reactions and 23 genes.
The model file names no subsystems; reactions are grouped by the subsystem or pathway that their identifiers have in BiGG, VMH, KEGG or MetaCyc, so a group may be only a fragment of its pathway.

1. Adenylosuccinate synthase, EC 6.3.4.4
   L-Aspartate + GTP + IMP => N6-(1,2-Dicarboxyethyl)-AMP + GDP + 2 H+ + Phosphate  (cytosol)
   Genes: WP_069395958.1

2. Adenylsuccinate lyase, EC 4.3.2.2
   N6-(1,2-Dicarboxyethyl)-AMP <=> AMP + Fumarate  (cytosol)
   Genes: WP_069394910.1

3. Adenylosuccinate lyase, EC 4.3.2.2
   (S)-2-[5-Amino-1-(5-phospho-D-ribosyl)imidazole-4-carboxamido]succinate <=> 5-Amino-1-(5-Phospho-D-ribosyl)imidazole-4-carboxamide + Fumarate  (cytosol)
   Genes: WP_069394910.1

4. Phosphoribosylaminoimidazolecarboxamide formyltransferase, EC 2.1.2.3
   10-Formyltetrahydrofolate + 5-Amino-1-(5-Phospho-D-ribosyl)imidazole-4-carboxamide <=> 5-Formamido-1-(5-phospho-D-ribosyl)imidazole-4-carboxamide + 5,6,7,8-Tetrahydrofolate  (cytosol)
   Genes: WP_069396157.1

5. IMP cyclohydrolase, EC 3.5.4.10
   H2O + IMP <=> 5-Formamido-1-(5-phospho-D-ribosyl)imidazole-4-carboxamide  (cytosol)
   Genes: WP_069396157.1

6. Phosphoribosylglycinamide formyltransferase, EC 2.1.2.2
   10-Formyltetrahydrofolate + N1-(5-Phospho-D-ribosyl)glycinamide <=> N2-Formyl-N1-(5-phospho-D-ribosyl)glycinamide + H+ + 5,6,7,8-Tetrahydrofolate  (cytosol)
   Genes: WP_069396158.1 or WP_084226433.1

7. Phosphoribosylformylglycinamidine synthase, EC 6.3.5.3
   ATP + N2-Formyl-N1-(5-phospho-D-ribosyl)glycinamide + L-Glutamine + H2O => ADP + 2-(Formamido)-N1-(5-phospho-D-ribosyl)acetamidine + L-Glutamate + H+ + Phosphate  (cytosol)
   Genes: WP_069395776.1 and WP_069395782.1

8. Phosphoribosylaminoimidazole synthase, EC 6.3.3.1
   ATP + 2-(Formamido)-N1-(5-phospho-D-ribosyl)acetamidine => ADP + 5-amino-1-(5-phospho-D-ribosyl)imidazole + 2 H+ + Phosphate  (cytosol)
   Genes: WP_069395790.1

9. Aspartate carbamoyltransferase, EC 2.1.3.2
   L-Aspartate + Carbamoyl phosphate => N-Carbamoyl-L-aspartate + H+ + Phosphate  (cytosol)
   Genes: WP_069397289.1

10. Dihydroorotase, EC 3.5.2.3
   (S)-Dihydroorotate + H2O <=> N-Carbamoyl-L-aspartate + H+  (cytosol)
   Genes: WP_069397290.1

11. CTP synthase (glutamine), EC 6.3.4.2
   ATP + L-Glutamine + H2O + UTP => ADP + CTP + L-Glutamate + 2 H+ + Phosphate  (cytosol)
   Genes: WP_069397505.1

12. Dihydoorotic acid dehydrogenase (quinone8)
   (S)-Dihydroorotate + Ubiquinone-8 => Orotate + Ubiquinol-8  (cytosol)
   Genes: WP_069398127.1

13. Orotate phosphoribosyltransferase, EC 2.4.2.10
   Orotidine 5'-phosphate + Diphosphate <=> Orotate + 5-Phospho-alpha-D-ribose 1-diphosphate  (cytosol)
   Genes: WP_069395978.1

14. Glutamine phosphoribosyldiphosphate amidotransferase, EC 2.4.2.14
   L-Glutamine + H2O + 5-Phospho-alpha-D-ribose 1-diphosphate => L-Glutamate + Diphosphate + 5-Phospho-beta-D-ribosylamine  (cytosol)
   Genes: WP_069395789.1 or WP_069396805.1

15. Phosphoribosylglycinamide synthase, EC 6.3.4.13
   ATP + Glycine + 5-Phospho-beta-D-ribosylamine <=> ADP + N1-(5-Phospho-D-ribosyl)glycinamide + H+ + Phosphate  (cytosol)
   Genes: WP_069394903.1

16. Dihydroorotic acid (menaquinone-8)
   (S)-Dihydroorotate + Menaquinone 8 => Menaquinol 8 + Orotate  (cytosol)
   Genes: WP_069398127.1

17. IMP dehydrogenase, EC 1.1.1.205
   H2O + IMP + Nicotinamide adenine dinucleotide => H+ + Nicotinamide adenine dinucleotide - reduced + Xanthosine 5'-phosphate  (cytosol)
   Genes: WP_069397333.1 or (WP_069395355.1 and WP_069395411.1 and WP_069397584.1)

18. GMP synthase, EC 6.3.5.2
   ATP + L-Glutamine + H2O + Xanthosine 5'-phosphate => AMP + L-Glutamate + GMP + 2 H+ + Diphosphate  (cytosol)
   Genes: WP_069395348.1

19. Orotidine-5'-phosphate decarboxylase, EC 4.1.1.23
   H+ + Orotidine 5'-phosphate => CO2 + UMP  (cytosol)
   Genes: WP_069397294.1

20. Phosphoribosylaminoimidazolesuccinocarboxamide synthase, EC 6.3.2.6
   5-amino-1-(5-phospho-D-ribosyl)imidazole-4-carboxylate + L-Aspartate + ATP => (S)-2-[5-Amino-1-(5-phospho-D-ribosyl)imidazole-4-carboxamido]succinate + ADP + H+ + Phosphate  (cytosol)
   Genes: WP_069395766.1

Subsystem: Purine and Pyrimidine Biosynthesis